Pathway: Integrated stress response (ISR) signaling pathway - Falco peregrinus (peregrine falcon)
KEGG pathway fpg04156
Organism: Falco peregrinus (peregrine falcon) (Eukaryotes > Animals > Birds > Falconiformes)
The steps and any description are KEGG's general ones. This genome's genes are matched to them by orthology.
Class: Cellular Processes > Cell growth and death

[Genes]
* HSPA5 (101913530): heat shock protein family [K09490; EC 5.6.1.10]
* EIF2AK3 (101923504): eukaryotic translation initiation factor 2 alpha kinase 3 [K08860; EC 2.7.11.1]
* EIF2AK2 (101910588): eukaryotic translation initiation factor 2 alpha kinase 2 [K16195; EC 2.7.11.1]
* EIF2AK4 (101916120): eukaryotic translation initiation factor 2 alpha kinase 4 [K16196; EC 2.7.11.1]
* GABARAPL2 (101910696): GABA type [K08341]
* GABARAPL1 (101919137): GABA type [K08341]
* HSP90AB1 (101913777): heat shock protein 90 alpha family class [K04079]
* HSP90AA1 (101916896): heat shock protein 90 alpha family class [K04079]
* CHCHD2 (101921127): coiled-coil-helix-coiled-coil-helix domain containing 2 [K22758]
* OMA1 (101918641): OMA1 zinc metallopeptidase [K23010; EC 3.4.24.-]
* DELE1 (106112160): KIAA0141 ortholog [K29051]
* LONP1 (101922596): lon peptidase 1, mitochondrial [K08675; EC 3.4.21.53]
* EIF2S1 (101910448): eukaryotic translation initiation factor 2 subunit alpha [K03237]
* EIF2S2 (101923097): eukaryotic translation initiation factor 2 subunit beta [K03238]
* EIF2S3 (101913815): eukaryotic translation initiation factor 2 subunit gamma [K03242]
* EIF2B1 (101914208): eukaryotic translation initiation factor 2B subunit alpha [K03239]
* EIF2B2 (101920847): eukaryotic translation initiation factor 2B subunit beta [K03754]
* EIF2B3 (101915275): eukaryotic translation initiation factor 2B subunit gamma [K03241]
* EIF2B4 (101913310): eukaryotic translation initiation factor 2B subunit delta [K03680]
* EIF2B5 (101921911): eukaryotic translation initiation factor 2B subunit epsilon [K03240]
* tRNA-Met: tRNA-Met [K14230]
* PPP1R15B (101917333): protein phosphatase 1 regulatory subunit 15B [K17558]
* PPP1CA (101913968): protein phosphatase 1 catalytic subunit alpha [K06269; EC 3.1.3.16]
* PPP1CB (101916649): protein phosphatase 1 catalytic subunit beta [K06269; EC 3.1.3.16]
* PPP1CC (101924787): protein phosphatase 1 catalytic subunit gamma [K06269; EC 3.1.3.16]
* ATF4 (101921834): activating transcription factor 4 [K04374]
* ATF3 (101922547): activating transcription factor 3 [K09032]
* TNFRSF10A (101919474): tumor necrosis factor receptor superfamily member 10A [K04722]
* PMAIP1 (106112088): phorbol-12-myristate-13-acetate-induced protein 1 [K10131]
* HSPA9 (101913818): heat shock protein family [K04043]
* HSPD1 (101914206): heat shock protein family [K04077; EC 5.6.1.7]
* (Hsp60): member 1 [K04077; EC 5.6.1.7]
* GRB10 (101922654): growth factor receptor bound protein 10 [K20064]
* DDIT4 (101924217): DNA damage inducible transcript 4 [K08270]
* MTOR (101919512): mechanistic target of rapamycin [K07203; EC 2.7.11.1]
* RPTOR (101914030): regulatory associated protein of MTOR complex 1 [K07204]
* DEPTOR (101916377): DEP domain containing MTOR interacting protein [K20402]
* 101919090: DEP domain-containing mTOR-interacting protein-like [K20402]
* MLST8 (101920210): MTOR associated protein, LST8 homolog [K08266]
* TELO2 (101917126): telomere maintenance 2 [K11137]
* TTI1 (101910714): TELO2 interacting protein 1 [K20403]
* CHAC2 (101917740): ChaC cation transport regulator homolog 2 [K07232; EC 4.3.2.7]
* CHAC1 (101924034): ChaC glutathione specific gamma-glutamylcyclotransferase 1 [K07232; EC 4.3.2.7]
